EMBL GEMs Mycobacterium parmense DSM 44553: 4 hydroxyphenylacetate catabolism
Organism: Mycobacterium parmense DSM 44553
6 reactions and 4 genes.
The model file names no subsystems; reactions are grouped by the subsystem or pathway that their identifiers have in BiGG, VMH, KEGG or MetaCyc, so a group may be only a fragment of its pathway.

- FADH2 + O2 + 4-Hydroxyphenylacetate => FAD + H2O + 3-4-Dihydroxyphenylacetate in the cytosol. 4 hydroxyphenylacetate 3 monooxygenase FADH2 (EC 1.14.14.9), no gene assigned.
- O2 + 3-4-Dihydroxyphenylacetate => H+ + 2-Hydroxy-5-carboxymethylmuconate-Semialdehyde in the cytosol. 3 4 dihydroxyphenylacetate 2 3 dioxygenase (EC 1.13.11.15), no gene assigned.
- H2O + NAD+ + 2-Hydroxy-5-carboxymethylmuconate-Semialdehyde => 2 H+ + NADH + 5-Carboxymethyl-2-hydroxymuconate in the cytosol. 4 carboxy 2 hydroxymuconate 6 semialdehyde dehydrogenase (EC 1.2.1.60), encoded by WP_085271666.1.
- H+ + 5-Carboxy-2-oxohept-3-enedioate => CO2 + 2-Hydroxyhepta-2-4-dienedioate in the cytosol. 5 carboxy 2 oxohept 3 enedioate decarboxylation, encoded by WP_085268000.1.
- H2O + 2-Hydroxyhepta-2-4-dienedioate => 4-Hydroxy-2-ketopimelate in the cytosol. 2hh24dd hydratase, encoded by WP_085269927.1.
- 4-Hydroxy-2-ketopimelate => Pyruvate + Succinic semialdehyde in the cytosol. 4h2kpi Lyase (EC 4.1.2.52), encoded by WP_085270124.1.

Genes: WP_085269927.1, WP_085270124.1, WP_085271666.1, WP_085268000.1